Cell cycle organisation > cytokinesis > cell-plate formation > SNARE cell-plate vesicle fusion complex > Qa-SNARE component KNOLLE
Acer truncatum, MapMan bin assignment (PLAZA 5.0)

Identifier: 13.4.2.3.1
Parent bin: Cell cycle organisation > cytokinesis > cell-plate formation > SNARE cell-plate vesicle fusion complex

Genes assigned to this bin (1):
- Atru.chr2.1255
